L-threonine biosynthesis in Allobrachymonas denitrificans DSM 15123

Class: Amino-acid biosynthesis. Proteins placed by automatic annotation (unreviewed entries).

Sub-pathway: L-threonine from L-aspartate
Step 1 of 5: aspartate kinase (EC 2.7.2.4). Genes: SAMN02745977_01923 (A0A1H8J158)
  L-aspartate + ATP = 4-phospho-L-aspartate + ADP [RHEA:23776]
Step 2 of 5: aspartate-semialdehyde dehydrogenase (EC 1.2.1.11). Genes: asd (SAMN02745977_00623, A0A1H8EAM2)
  L-aspartate 4-semialdehyde + phosphate + NADP(+) = 4-phospho-L-aspartate + NADPH + H(+) [RHEA:24284]
Step 4 of 5: homoserine kinase (EC 2.7.1.39). Genes: thrB (SAMN02745977_01166, A0A1H8FSW6)
  L-homoserine + ATP = O-phospho-L-homoserine + ADP + H(+) [RHEA:13985]

Not placed at a step:
Other members. Genes: SAMN02745977_00925 (A0A1H8F4V2)
